# Glutathione metabolism - Kitasatospora cathayae
KEGG pathway kch00480
Organism: Kitasatospora cathayae (Prokaryotes > Bacteria > Actinomycetota > Kitasatospora)
Projected from a reference pathway through KEGG orthologs, so not all of it need apply to this organism.
Only part of this genome's gene assignments is listed here.
Class: Metabolism > Metabolism of other amino acids

Reactions
L-Glutamate => gamma-L-Glutamyl-L-cysteine. ATP + L-Glutamate + L-Cysteine <=> ADP + Orthophosphate + gamma-L-Glutamyl-L-cysteine (R00894, EC 6.3.2.2). Catalysed by glutamate---cysteine ligase: egtA (O1G21_08185).
5-Oxoproline => L-Glutamate. ATP + 5-Oxoproline + 2 H2O <=> ADP + Orthophosphate + L-Glutamate (R00251, EC 3.5.2.9). Catalysed by 5-oxoprolinase (ATP-hydrolysing): O1G21_00430.
Cys-Gly => Glycine + L-Cysteine. Cys-Gly + H2O <=> L-Cysteine + Glycine (R00899, EC 3.4.11.2). Catalysed by aminopeptidase N: pepN (O1G21_12615), pepN (O1G21_25525).
R-S-Cysteinylglycine => S-Substituted L-cysteine + Glycine. R-S-Cysteinylglycine + H2O <=> S-Substituted L-cysteine + Glycine (R04951, EC 3.4.11.2). Catalysed by aminopeptidase N: pepN.
NADP+ => NADPH. Isocitrate + NADP+ <=> 2-Oxoglutarate + CO2 + NADPH + H+ (R00267, EC 1.1.1.42). Catalysed by isocitrate dehydrogenase: O1G21_06585.
NADP+ => NADPH. 6-Phospho-D-gluconate + NADP+ <=> D-Ribulose 5-phosphate + CO2 + NADPH + H+ (R01528, EC 1.1.1.44). Catalysed by 6-phosphogluconate dehydrogenase: gndA (O1G21_02975), gnd (O1G21_19750).
NADP+ => NADPH. beta-D-Glucose 6-phosphate + NADP+ <=> D-Glucono-1,5-lactone 6-phosphate + NADPH + H+ (R02736, EC 1.1.1.363, 1.1.1.49). Catalysed by glucose-6-phosphate 1-dehydrogenase: zwf (O1G21_12370).
